Cysteine and methionine metabolism - Jeongeupia sp. HS-3
KEGG pathway jes00270
Organism: Jeongeupia sp. HS-3 (Prokaryotes > Bacteria > Betaproteobacteria > Jeongeupia)
Genes are placed on KEGG's reference pathway by orthology. The organism may not use every step.
Class: Metabolism > Amino acid metabolism

Cysteine biosynthesis, serine => cysteine (module M00021, complete in this genome)
Step 1: L-Serine <=> O-Acetyl-L-serine. L-Serine + Acetyl-CoA <=> O-Acetyl-L-serine + CoA (R00586, EC 2.3.1.30). Catalysed by serine O-acetyltransferase: cysE (JHS3_01280).
Step 2: O-Acetyl-L-serine + Hydrogen sulfide => L-Cysteine. O-Acetyl-L-serine + Hydrogen sulfide <=> L-Cysteine + Acetate (R00897, EC 2.5.1.47). Catalysed by cysteine synthase: cysK (JHS3_26460).

Methionine biosynthesis, aspartate => homoserine => methionine (module M00017, partly present)
Step 1: L-Aspartate => 4-Phospho-L-aspartate. ATP + L-Aspartate <=> ADP + 4-Phospho-L-aspartate (R00480, EC 2.7.2.4). Catalysed by aspartate kinase: lysC (JHS3_03380).
Step 2: 4-Phospho-L-aspartate => L-Aspartate 4-semialdehyde. L-Aspartate 4-semialdehyde + Orthophosphate + NADP+ <=> 4-Phospho-L-aspartate + NADPH + H+ (R02291, EC 1.2.1.11). Catalysed by aspartate-semialdehyde dehydrogenase: asd (JHS3_29680).
Step 3: L-Aspartate 4-semialdehyde <=> L-Homoserine. L-Homoserine + NAD+ <=> L-Aspartate 4-semialdehyde + NADH + H+ (R01773, EC 1.1.1.3). Catalysed by homoserine dehydrogenase: JHS3_18040. Alternatively: L-Homoserine + NADP+ <=> L-Aspartate 4-semialdehyde + NADPH + H+ (R01775, EC 1.1.1.3). Catalysed by homoserine dehydrogenase: JHS3_18040.
Step 4: L-Homoserine <=> O-Succinyl-L-homoserine. Succinyl-CoA + L-Homoserine <=> CoA + O-Succinyl-L-homoserine (R01777, EC 2.3.1.46). Catalysed by homoserine O-acetyltransferase/O-succinyltransferase: metX (JHS3_26400).
Step 5: O-Succinyl-L-homoserine => L-Cystathionine. Reaction R03260. No gene is listed for this step.
Step 6: From the product of step 3: L-Homoserine => O-Phospho-L-homoserine. Reaction R01771. No gene is listed for this step.
Step 7: O-Phospho-L-homoserine => L-Cystathionine. Reaction R13363. No gene is listed for this step.
Step 8: L-Cystathionine => L-Homocysteine. L-Cystathionine + H2O <=> L-Homocysteine + Ammonia + Pyruvate (R01286, EC 4.4.1.13). Catalysed by cysteine-S-conjugate beta-lyase: JHS3_27110.
Step 9: L-Homocysteine => L-Methionine. 5-Methyltetrahydrofolate + L-Homocysteine <=> Tetrahydrofolate + L-Methionine (R00946, EC 2.1.1.13). Catalysed by 5-methyltetrahydrofolate--homocysteine methyltransferase: metH (JHS3_27670). Alternatively: 5-Methyltetrahydropteroyltri-L-glutamate + L-Homocysteine <=> Tetrahydropteroyltri-L-glutamate + L-Methionine (R04405, EC 2.1.1.14). Catalysed by 5-methyltetrahydropteroyltriglutamate--homocysteine methyltransferase: metE (JHS3_20390).

Methionine degradation (module M00035, partly present)
Step 1: L-Methionine => S-Adenosyl-L-methionine. Orthophosphate + Diphosphate + S-Adenosyl-L-methionine <=> ATP + L-Methionine + H2O (R00177, EC 2.5.1.6). Catalysed by S-adenosylmethionine synthetase: metK (JHS3_23090).
Step 2: S-Adenosyl-L-methionine => S-Adenosyl-L-homocysteine. S-Adenosyl-L-methionine + DNA cytosine <=> S-Adenosyl-L-homocysteine + 5-Methylcytosine in DNA (R04858, EC 2.1.1.37). Catalysed by DNA (cytosine-5)-methyltransferase 1: JHS3_25280.
Step 3: S-Adenosyl-L-homocysteine => L-Homocysteine. S-Adenosyl-L-homocysteine + H2O <=> Adenosine + L-Homocysteine (R00192, EC 3.13.2.1). Catalysed by adenosylhomocysteinase: ahcY (JHS3_23230).
Step 4: L-Serine + L-Homocysteine => L-Cystathionine. Reaction R01290. No gene is listed for this step.

Further reactions
S-Adenosyl-L-methionine => S-Adenosylmethioninamine. S-Adenosyl-L-methionine + H+ <=> S-Adenosylmethioninamine + CO2 (R00178, EC 4.1.1.50). Catalysed by S-adenosylmethionine decarboxylase: JHS3_23120.
S-Adenosylmethioninamine => 5'-Methylthioadenosine. S-Adenosylmethioninamine + Putrescine <=> 5'-Methylthioadenosine + Spermidine (R01920, EC 2.5.1.16). Catalysed by spermidine synthase: JHS3_19920, speE (JHS3_21790), speE1 (JHS3_23170).
5'-Methylthioadenosine => 5-Methylthio-D-ribose. 5'-Methylthioadenosine + H2O <=> Adenine + 5-Methylthio-D-ribose (R01401, EC 3.2.2.9). Catalysed by adenosylhomocysteine nucleosidase: mtnN-1 (JHS3_25690).
5'-Methylthioadenosine => S-Methyl-5-thio-D-ribose 1-phosphate. 5'-Methylthioadenosine + Orthophosphate <=> Adenine + S-Methyl-5-thio-D-ribose 1-phosphate (R01402, EC 2.4.2.28). Catalysed by purine-nucleoside/S-methyl-5'-thioadenosine phosphorylase / adenosine deaminase: JHS3_02080.
S-Adenosyl-L-homocysteine => S-Ribosyl-L-homocysteine. S-Adenosyl-L-homocysteine + H2O <=> S-Ribosyl-L-homocysteine + Adenine (R00194, EC 3.2.2.9). Catalysed by adenosylhomocysteine nucleosidase: mtnN-1.
5'-Methylthioadenosine => 5'-S-Methyl-5'-thioinosine. 5'-Methylthioadenosine + H2O <=> 5'-S-Methyl-5'-thioinosine + Ammonia (R09660, EC 3.5.4.31). Catalysed by 5-methylthioadenosine/S-adenosylhomocysteine deaminase: JHS3_05440.
5'-S-Methyl-5'-thioinosine => S-Methyl-5-thio-D-ribose 1-phosphate. 5'-S-Methyl-5'-thioinosine + Orthophosphate <=> Hypoxanthine + S-Methyl-5-thio-D-ribose 1-phosphate (R09668, EC 2.4.2.44). Catalysed by 5'-methylthioinosine phosphorylase: JHS3_10980.
S-Inosyl-L-homocysteine => S-Adenosyl-L-homocysteine. S-Adenosyl-L-homocysteine + H2O <=> S-Inosyl-L-homocysteine + Ammonia (R00193, EC 3.5.4.28). Catalysed by 5-methylthioadenosine/S-adenosylhomocysteine deaminase: JHS3_05440.
L-Homoserine => O-Acetyl-L-homoserine. Acetyl-CoA + L-Homoserine <=> CoA + O-Acetyl-L-homoserine (R01776, EC 2.3.1.31). Catalysed by homoserine O-acetyltransferase/O-succinyltransferase: metX.
2-Oxobutanoate <=> (S)-2-Aminobutanoate. (S)-2-Aminobutanoate + 2-Oxoglutarate <=> 2-Oxobutanoate + L-Glutamate (R10991, EC 2.6.1.42). Catalysed by branched-chain amino acid aminotransferase: ilvE (JHS3_17080).
(S)-2-Aminobutanoate => gamma-L-Glutamyl-L-2-aminobutyrate. ATP + L-Glutamate + (S)-2-Aminobutanoate <=> ADP + Orthophosphate + gamma-L-Glutamyl-L-2-aminobutyrate (R10993, EC 6.3.2.2). Catalysed by glutamate---cysteine ligase: gshA (JHS3_22990).
gamma-L-Glutamyl-L-2-aminobutyrate => Ophthalmate. ATP + gamma-L-Glutamyl-L-2-aminobutyrate + Glycine <=> ADP + Orthophosphate + Ophthalmate (R10994, EC 6.3.2.3). Catalysed by glutathione synthase: JHS3_23000.
O-Succinyl-L-homoserine => L-Homocysteine. O-Succinyl-L-homoserine + Hydrogen sulfide <=> L-Homocysteine + Succinate (R01288, EC 2.5.1.-). Catalysed by O-succinylhomoserine sulfhydrylase: metZ (JHS3_11650).
L-Cysteine <=> Pyruvate. L-Cysteine + H2O <=> Hydrogen sulfide + Pyruvate + Ammonia (R00782, EC 4.4.1.13). Catalysed by cysteine-S-conjugate beta-lyase: JHS3_27110.
Mercaptopyruvate => Pyruvate. Mercaptopyruvate + Thioredoxin <=> Hydrogen sulfide + Pyruvate + Thioredoxin disulfide (R03105, EC 2.8.1.2). Catalysed by thiosulfate/3-mercaptopyruvate sulfurtransferase: JHS3_12180.
L-Cysteine <=> D-Cysteine (R00903, EC 5.1.1.10). Catalysed by amino-acid racemase: JHS3_19500.
L-Cystine => Thiocysteine. L-Cystine + H2O <=> Pyruvate + Ammonia + Thiocysteine (R02408, EC 4.4.1.13). Catalysed by cysteine-S-conjugate beta-lyase: JHS3_27110.
L-Serine => Dehydroalanine. L-Serine <=> Dehydroalanine + H2O (R00590, EC 4.3.1.17). Catalysed by L-serine dehydratase: sdaA (JHS3_18490).
O-Phospho-L-serine <=> 3-Phosphonooxypyruvate. O-Phospho-L-serine + 2-Oxoglutarate <=> 3-Phosphonooxypyruvate + L-Glutamate (R04173, EC 2.6.1.52). Catalysed by phosphoserine aminotransferase: serC (JHS3_06680).
O-Phospho-L-serine => L-Cysteine. O-Phospho-L-serine + Hydrogen sulfide <=> L-Cysteine + Orthophosphate (R07274, EC 2.5.1.47). Catalysed by cysteine synthase: cysK.
O-Acetyl-L-serine => S-Sulfo-L-cysteine. O-Acetyl-L-serine + Thiosulfate <=> S-Sulfo-L-cysteine + Acetate (R03132, EC 2.5.1.144). Catalysed by S-sulfo-L-cysteine synthase (O-acetyl-L-serine-dependent): cysM (JHS3_09390).
L-Methionine S-oxide => L-Methionine. L-Methionine + Thioredoxin disulfide + H2O <=> L-Methionine S-oxide + Thioredoxin (R02025, EC 1.8.4.14). Catalysed by L-methionine (R)-S-oxide reductase: JHS3_19020.
(2R)-3-Sulfolactate <=> 3-Sulfopyruvate. (2R)-3-Sulfolactate + NAD+ <=> 3-Sulfopyruvate + NADH + H+ (R07136, EC 1.1.1.37). Catalysed by malate dehydrogenase: mdh (JHS3_07910).

Modules complete in this genome
Cysteine biosynthesis, serine => cysteine (M00021)
